Pathway: Other glycan degradation - Kwoniella bestiolae
KEGG pathway kbi00511
Organism: Kwoniella bestiolae (Eukaryotes > Fungi > Basidiomycetes > Tremellomycetes)
Genes are placed on KEGG's reference pathway by orthology. The organism may not use every step.
Class: Metabolism > Glycan biosynthesis and metabolism

Genes
  I302_103011 (30206106): (RefSeq) uncharacterized protein [K01191; EC 3.2.1.24]
  I302_107187 (30209946): (RefSeq) uncharacterized protein [K01191; EC 3.2.1.24]
  I302_109181 (30212726): (RefSeq) uncharacterized protein [K01192; EC 3.2.1.25]
